Cytoskeleton organisation > actin and tubulin folding > Prefoldin co-chaperone complex > component PFD1
Setaria italica, MapMan bin assignment (PLAZA 5.0)

Identifier: 20.3.2.1
Parent bin: Cytoskeleton organisation > actin and tubulin folding > Prefoldin co-chaperone complex

Genes assigned to this bin (1):
- Seita.1G154600
